Glycine cleavage in Leminorella richardii NCTC12151

Genome GCF_900478135.1 (Gammaproteobacteria); 5 of 5 orthologous groups present.

- GcvP1, Glycine cleavage system protein P (pyridoxal-binding), N-terminal domain (COG0403; EC 1.4.4.2): DQM29_RS02740 (WP_111739193.1, 957 aa)
  N(6)-[(R)-lipoyl]-L-lysyl-[glycine-cleavage complex H protein] + glycine + H(+) = N(6)-[(R)-S(8)-aminomethyldihydrolipoyl]-L-lysyl-[glycine-cleavage complex H protein] + CO2
- GcvP2, Glycine cleavage system protein P (pyridoxal-binding), C-terminal domain (COG1003; EC 1.4.4.2): DQM29_RS02740 (WP_111739193.1, 957 aa)
  N(6)-[(R)-lipoyl]-L-lysyl-[glycine-cleavage complex H protein] + glycine + H(+) = N(6)-[(R)-S(8)-aminomethyldihydrolipoyl]-L-lysyl-[glycine-cleavage complex H protein] + CO2
- GcvT, Glycine cleavage system protein T (aminomethyltransferase) (COG0404; EC 2.1.2.10): DQM29_RS02730 (WP_111739191.1, 364 aa)
  N(6)-[(R)-S(8)-aminomethyldihydrolipoyl]-L-lysyl-[protein] + (6S)-5,6,7,8-tetrahydrofolate = N(6)-[(R)-dihydrolipoyl]-L-lysyl-[protein] + (6R)-5,10-methylene-5,6,7,8-tetrahydrofolate + NH4(+)
- GcvH, Glycine cleavage system protein H (lipoate-binding) (COG0509): DQM29_RS02735 (WP_111739192.1, 129 aa)
- Lpd, Dihydrolipoyl dehydrogenase (COG1249; EC 1.8.1.4): DQM29_RS00865 (WP_111738877.1, 450 aa), DQM29_RS12570 (WP_111741013.1, 474 aa), DQM29_RS16320 (WP_111741653.1, 482 aa)
  N(6)-[(R)-dihydrolipoyl]-L-lysyl-[protein] + NAD(+) = N(6)-[(R)-lipoyl]-L-lysyl-[protein] + NADH + H(+)
